One subsystem of Minicystis-rosea (paromita98/RECONSTRUCTION-OF-GENOME-SCALE-METABOLIC-MODEL), a genome-scale metabolic model of Minicystis rosea: 10 reactions.

1. 3alpha-Hydroxy-5beta-cholanate:NAD+ oxidoreductase, EC 1.1.1.52
   NAD + Lithocholate <-> H+ + NADH + 3-Oxo-5beta-cholanate  (cytosol)
   KEGG R04139; MetaNetX MNXR108682

2. 3beta-hydroxycholanate 3-dehydrogenase (NAD+) forming isoLCA, EC 1.1.1.391
   NAD + Isolithocholate <-> H+ + NADH + 3-Oxo-5beta-cholanate  (cytosol)

3. 3beta-hydroxycholanate 3-dehydrogenase (NADP+) forming isoLCA, EC 1.1.1.393
   NADP + Isolithocholate <-> H+ + NADPH + 3-Oxo-5beta-cholanate  (cytosol)

4. 3,7,12-trioxo-5beta-cholanate dehydrogenase, EC 1.1.1.52
   NAD + Cholate <-> H+ + NADH + (5beta,7alpha,12alpha)-7,12-dihydroxy-3-oxocholan-24-oate  (cytosol)

5. 3beta-hydroxysteroid dehydrogenase, EC 1.1.1.391
   H+ + NADH + (5beta,7alpha,12alpha)-7,12-dihydroxy-3-oxocholan-24-oate <-> NAD + (3beta,5beta,7alpha,12alpha)-3,7,12-trihydroxycholan-24-oate  (cytosol)

6. 3beta-hydroxycholanate 3-dehydrogenase (NAD+) forming isoDCA, EC 1.1.1.391
   NAD + 3beta,12alpha-dihydroxy-5beta-cholan-24-oate <-> H+ + NADH + (5beta,12alpha)-12-hydroxy-3-oxocholan-24-oate  (cytosol)

7. 3alpha-hydroxycholanate dehydrogenase (NAD+) utilizing DCA, EC 1.1.1.52
   NAD + Deoxycholate <-> H+ + NADH + (5beta,12alpha)-12-hydroxy-3-oxocholan-24-oate  (cytosol)

8. 3beta-hydroxycholanate 3-dehydrogenase (NADP+) forming isoDCA, EC 1.1.1.393
   NADP + 3beta,12alpha-dihydroxy-5beta-cholan-24-oate <-> H+ + NADPH + (5beta,12alpha)-12-hydroxy-3-oxocholan-24-oate  (cytosol)

9. 3-alpha hydroxysteroid dehydrogenase, NAD+ dependent, EC 1.1.1.52
   NAD [cytosol] + Cholate [extracellular space] <-> H+ [cytosol] + NADH [cytosol] + (5beta,7alpha,12alpha)-7,12-dihydroxy-3-oxocholan-24-oate [extracellular space]

10. 3-beta hydroxysteroid dehydrogenase, NAD+ dependent, EC 1.1.1.391
   H+ [cytosol] + NADH [cytosol] + (5beta,7alpha,12alpha)-7,12-dihydroxy-3-oxocholan-24-oate [extracellular space] <-> NAD [cytosol] + (3beta,5beta,7alpha,12alpha)-3,7,12-trihydroxycholan-24-oate [extracellular space]

Subsystem: bile acids 3-O-epimerization